Pyruvate metabolism - Mycolicibacterium monacense
KEGG pathway mmon00620
Organism: Mycolicibacterium monacense (Prokaryotes > Bacteria > Actinomycetota > Mycolicibacterium)
Genes are placed on KEGG's reference pathway by orthology. The organism may not use every step.
Class: Metabolism > Carbohydrate metabolism

Pyruvate oxidation, pyruvate => acetyl-CoA (module M00307, complete in this genome)
(1) Pyruvate + Thiamin diphosphate => 2-(alpha-Hydroxyethyl)thiamine diphosphate. Pyruvate + Thiamin diphosphate <=> 2-(alpha-Hydroxyethyl)thiamine diphosphate + CO2 (R00014, EC 1.2.4.1). Catalysed by pyruvate dehydrogenase E1 component subunit alpha: pdhA (EWR22_05835); pyruvate dehydrogenase E1 component subunit beta: EWR22_05840; pyruvate dehydrogenase E1 component: aceE (EWR22_17400).
(2) 2-(alpha-Hydroxyethyl)thiamine diphosphate + Enzyme N6-(lipoyl)lysine <=> [Dihydrolipoyllysine-residue acetyltransferase] S-acetyldihydrolipoyllysine + Thiamin diphosphate (R03270, EC 1.2.4.1). Catalysed by pyruvate dehydrogenase E1 component subunit alpha: pdhA; pyruvate dehydrogenase E1 component subunit beta: EWR22_05840; pyruvate dehydrogenase E1 component: aceE.
(3) [Dihydrolipoyllysine-residue acetyltransferase] S-acetyldihydrolipoyllysine <=> Acetyl-CoA + Enzyme N6-(dihydrolipoyl)lysine. Acetyl-CoA + Enzyme N6-(dihydrolipoyl)lysine <=> CoA + [Dihydrolipoyllysine-residue acetyltransferase] S-acetyldihydrolipoyllysine (R02569, EC 2.3.1.12). Catalysed by pyruvate dehydrogenase E2 component (dihydrolipoyllysine-residue acetyltransferase): EWR22_05845, sucB (EWR22_17140).
- Alternative to steps 1-3: Pyruvate => Acetyl-CoA. Pyruvate + CoA + NAD+ <=> Acetyl-CoA + CO2 + NADH + H+ (R00209, EC 1.2.1.104). Catalysed by pyruvate dehydrogenase E1 component subunit alpha: pdhA; pyruvate dehydrogenase E1 component subunit beta: EWR22_05840; pyruvate dehydrogenase E1 component: aceE; dihydrolipoyl dehydrogenase: lpdA (EWR22_03330); pyruvate dehydrogenase E2 component (dihydrolipoyllysine-residue acetyltransferase): EWR22_05845, sucB. Alternatively: 2 Reduced ferredoxin + Acetyl-CoA + CO2 + 2 H+ <=> 2 Oxidized ferredoxin + Pyruvate + CoA (R01196, EC 1.2.7.1, 1.2.7.11). Catalysed by 2-oxoglutarate/2-oxoacid ferredoxin oxidoreductase subunit alpha: EWR22_18405; 2-oxoglutarate/2-oxoacid ferredoxin oxidoreductase subunit beta: EWR22_18400; pyruvate-ferredoxin/flavodoxin oxidoreductase: nifJ (EWR22_26290). Alternatively: Pyruvate + CoA + Oxidized flavodoxin <=> Acetyl-CoA + CO2 + Reduced flavodoxin (R10866, EC 1.2.8.1). Catalysed by pyruvate-ferredoxin/flavodoxin oxidoreductase: nifJ.
(4) Enzyme N6-(dihydrolipoyl)lysine <=> Enzyme N6-(lipoyl)lysine. Enzyme N6-(dihydrolipoyl)lysine + NAD+ <=> Enzyme N6-(lipoyl)lysine + NADH + H+ (R07618, EC 1.8.1.4). Catalysed by dihydrolipoyl dehydrogenase: lpdA.

Phosphate acetyltransferase-acetate kinase pathway, acetyl-CoA => acetate (module M00579, complete in this genome)
(1) Acetyl-CoA <=> Acetyl phosphate. Acetyl-CoA + Orthophosphate <=> CoA + Acetyl phosphate (R00230, EC 2.3.1.8). Catalysed by phosphate acetyltransferase: EWR22_02850.
(2) Acetyl phosphate <=> Acetate. ATP + Acetate <=> ADP + Acetyl phosphate (R00315, EC 2.7.2.1). Catalysed by acetate kinase: EWR22_02855.

C4-dicarboxylic acid cycle, NADP - malic enzyme type (module M00172, partly present)
(1) Phosphoenolpyruvate => Oxaloacetate. Orthophosphate + Oxaloacetate <=> H2O + Phosphoenolpyruvate + CO2 (R00345, EC 4.1.1.31). Catalysed by phosphoenolpyruvate carboxylase: EWR22_12255.
(2) Oxaloacetate <=> (S)-Malate. Reaction R00343. No gene is listed for this step.
(3) (S)-Malate <=> Pyruvate + CO2. Reaction R00216. No gene is listed for this step.
(4) Pyruvate <=> Phosphoenolpyruvate. ATP + Pyruvate + Orthophosphate <=> AMP + Phosphoenolpyruvate + Diphosphate (R00206, EC 2.7.9.1). Catalysed by pyruvate, orthophosphate dikinase: EWR22_21045.

Further reactions
- Pyruvate <=> Phosphoenolpyruvate. ATP + Pyruvate + H2O <=> AMP + Phosphoenolpyruvate + Orthophosphate (R00199, EC 2.7.9.2). Catalysed by pyruvate, water dikinase: EWR22_17620.
- Phosphoenolpyruvate => Pyruvate. ATP + Pyruvate <=> ADP + Phosphoenolpyruvate (R00200, EC 2.7.1.40). Catalysed by pyruvate kinase: EWR22_02005, pyk (EWR22_16025).
- Acetyl phosphate => Acetate. Acetyl phosphate + H2O <=> Acetate + Orthophosphate (R00317, EC 3.6.1.7). Catalysed by acylphosphatase: EWR22_09915.
- Acetate <=> Acetyl-CoA. ATP + Acetate + CoA <=> ADP + Acetyl-CoA + Orthophosphate (R00229, EC 6.2.1.13). Catalysed by acetate---CoA ligase (ADP-forming): EWR22_07695.
- Acetate <=> Acetyl adenylate. ATP + Acetate <=> Diphosphate + Acetyl adenylate (R00316, EC 6.2.1.1). Catalysed by acetyl-CoA synthetase: EWR22_24050, acs (EWR22_25990).
- Acetyl adenylate <=> Acetyl-CoA. Acetyl adenylate + CoA <=> AMP + Acetyl-CoA (R00236, EC 6.2.1.1). Catalysed by acetyl-CoA synthetase: EWR22_24050, acs.
- Acetyl-CoA => Acetoacetyl-CoA. 2 Acetyl-CoA <=> CoA + Acetoacetyl-CoA (R00238, EC 2.3.1.16, 2.3.1.9). Catalysed by acetyl-CoA C-acetyltransferase: EWR22_01305, EWR22_07720, EWR22_08930, EWR22_08985, EWR22_09035, EWR22_14815, EWR22_16370, EWR22_19520, EWR22_19780, EWR22_21100, EWR22_21305, EWR22_22470, EWR22_23370, EWR22_24335, EWR22_25070.
- Acetyl-CoA => (S)-Malate. (S)-Malate + CoA <=> Acetyl-CoA + H2O + Glyoxylate (R00472, EC 2.3.3.9). Catalysed by malate synthase: EWR22_14940.
- (S)-Malate <=> Pyruvate. (S)-Malate + NAD+ <=> Pyruvate + CO2 + NADH + H+ (R00214, EC 1.1.1.38). Catalysed by malate dehydrogenase (oxaloacetate-decarboxylating): EWR22_20510.
- Pyruvate => Oxaloacetate. ATP + Pyruvate + HCO3- <=> ADP + Orthophosphate + Oxaloacetate (R00344, EC 6.4.1.1). Catalysed by pyruvate carboxylase: EWR22_09870.
- Pyruvate => Acetate. Pyruvate + Ubiquinone + H2O <=> Acetate + Ubiquinol + CO2 (R03145, EC 1.2.5.1). Catalysed by pyruvate dehydrogenase (quinone): EWR22_23450.
- Acetyl-CoA => Malonyl-CoA. ATP + Acetyl-CoA + HCO3- <=> ADP + Orthophosphate + Malonyl-CoA (R00742, EC 6.4.1.2). Catalysed by acetyl-CoA carboxylase biotin carboxyl carrier protein: EWR22_07330; acetyl-CoA/propionyl-CoA/long-chain acyl-CoA carboxylase, biotin carboxylase, biotin carboxyl carrier protein: EWR22_06865; acetyl-CoA/propionyl-CoA carboxylase carboxyl transferase subunit: EWR22_17430.
- Acetyl-CoA => alpha-Isopropylmalate. alpha-Isopropylmalate + CoA <=> Acetyl-CoA + 3-Methyl-2-oxobutanoic acid + H2O (R01213, EC 2.3.3.13). Catalysed by 2-isopropylmalate synthase: leuA (EWR22_26455).
- Phosphoenolpyruvate => Pyruvate. Nucleoside triphosphate + Pyruvate <=> NDP + Phosphoenolpyruvate (R02320, EC 2.7.1.40). Catalysed by pyruvate kinase: EWR22_02005, pyk.
- Oxaloacetate <=> Phosphoenolpyruvate. GTP + Oxaloacetate <=> GDP + Phosphoenolpyruvate + CO2 (R00431, EC 4.1.1.32). Catalysed by phosphoenolpyruvate carboxykinase (GTP): EWR22_00975.
- Oxaloacetate <=> Phosphoenolpyruvate. ITP + Oxaloacetate <=> IDP + Phosphoenolpyruvate + CO2 (R00726, EC 4.1.1.32). Catalysed by phosphoenolpyruvate carboxykinase (GTP): EWR22_00975.
- (S)-Malate <=> Fumarate. (S)-Malate <=> Fumarate + H2O (R01082, EC 4.2.1.2). Catalysed by fumarate hydratase, class II: EWR22_22320.
- (S)-Malate <=> Oxaloacetate. (S)-Malate + FAD <=> Oxaloacetate + FADH2 (R01257, EC 1.1.5.4). Catalysed by malate dehydrogenase (quinone): mqo (EWR22_10505).
- (S)-Lactate => Acetate. (S)-Lactate + Oxygen <=> Acetate + CO2 + H2O (R00319, EC 1.13.12.4). Catalysed by lactate 2-monooxygenase: EWR22_10100.
- (S)-Lactate <=> Pyruvate. (S)-Lactate + NAD+ <=> Pyruvate + NADH + H+ (R00703, EC 1.1.1.27). Catalysed by L-lactate dehydrogenase: EWR22_02000.
- Ethanol <=> Acetaldehyde. Ethanol + NADP+ <=> Acetaldehyde + NADPH + H+ (R00746, EC 1.1.1.2). Catalysed by alcohol dehydrogenase (NADP+): EWR22_09325.
- Acetaldehyde <=> Acetyl-CoA. Acetaldehyde + CoA + NAD+ <=> Acetyl-CoA + NADH + H+ (R00228, EC 1.2.1.10). Catalysed by acetaldehyde dehydrogenase: EWR22_21670, EWR22_25195.
- Acetaldehyde <=> Acetate. Acetaldehyde + NAD+ + H2O <=> Acetate + NADH + H+ (R00710, EC 1.2.1.3). Catalysed by aldehyde dehydrogenase (NAD+): EWR22_00550, EWR22_01185, EWR22_01640, EWR22_09045, EWR22_10200, EWR22_18970, EWR22_20750, EWR22_21270, EWR22_23830, EWR22_24780.
- Acetaldehyde <=> Acetate. Acetaldehyde + NADP+ + H2O <=> Acetate + NADPH + H+ (R00711, EC 1.2.1.-). Catalysed by aldehyde dehydrogenase: EWR22_03310.
- Ethanol <=> Acetaldehyde. Ethanol + NAD+ <=> Acetaldehyde + NADH + H+ (R00754, EC 1.1.1.1). Catalysed by S-(hydroxymethyl)glutathione dehydrogenase / alcohol dehydrogenase: EWR22_00785, EWR22_24815; alcohol dehydrogenase, propanol-preferring: EWR22_05860, EWR22_08705, EWR22_17615.
- (R)-S-Lactoylglutathione => (R)-Lactate. (R)-S-Lactoylglutathione + H2O <=> Glutathione + (R)-Lactate (R01736, EC 3.1.2.6). Catalysed by hydroxyacylglutathione hydrolase: EWR22_11640.
- (R)-S-Lactoylglutathione <=> Methylglyoxal. (R)-S-Lactoylglutathione <=> Glutathione + Methylglyoxal (R02530, EC 4.4.1.5). Catalysed by lactoylglutathione lyase: EWR22_26625.

Modules complete in this genome
- Phosphate acetyltransferase-acetate kinase pathway, acetyl-CoA => acetate (M00579)
- Pyruvate oxidation, pyruvate => acetyl-CoA (M00307)
